LPS core biosynthesis in Leeia aquatica

Class: Bacterial outer membrane biogenesis. Proteins placed by automatic annotation (unreviewed entries).

Member: lipid IVA 3-deoxy-D-manno-octulosonic acid transferase (EC 2.4.99.12). Genes: HF682_15865 (A0A847S9F8)
  lipid IVA (E. coli) + CMP-3-deoxy-beta-D-manno-octulosonate = alpha-Kdo-(2->6)-lipid IVA (E. coli) + CMP + H(+) [RHEA:28066]
